Glycolysis / Gluconeogenesis - Haloterrigena salifodinae
KEGG pathway hsal00010
Organism: Haloterrigena salifodinae (Prokaryotes > Archaea > Methanobacteriota > Haloterrigena)
Projected from a reference pathway through KEGG orthologs, so not all of it need apply to this organism.
Class: Metabolism > Carbohydrate metabolism

## Gluconeogenesis, oxaloacetate => fructose-6P (module M00003, complete in this genome)
1) Oxaloacetate => Phosphoenolpyruvate. ATP + Oxaloacetate <=> ADP + Phosphoenolpyruvate + CO2 (R00341, EC 4.1.1.49). Catalysed by phosphoenolpyruvate carboxykinase (ATP): JMJ58_01145.
2) Phosphoenolpyruvate <=> 2-Phospho-D-glycerate. 2-Phospho-D-glycerate <=> Phosphoenolpyruvate + H2O (R00658, EC 4.2.1.11). Catalysed by enolase 1/2/3: eno (JMJ58_16105).
3) 2-Phospho-D-glycerate <=> 3-Phospho-D-glycerate (R01518, EC 5.4.2.12). Catalysed by 2,3-bisphosphoglycerate-independent phosphoglycerate mutase: JMJ58_05995.
4) 3-Phospho-D-glycerate <=> 3-Phospho-D-glyceroyl phosphate. ATP + 3-Phospho-D-glycerate <=> ADP + 3-Phospho-D-glyceroyl phosphate (R01512, EC 2.7.2.3). Catalysed by phosphoglycerate kinase: JMJ58_00635.
5) 3-Phospho-D-glyceroyl phosphate <=> D-Glyceraldehyde 3-phosphate. D-Glyceraldehyde 3-phosphate + Orthophosphate + NAD+ <=> 3-Phospho-D-glyceroyl phosphate + NADH + H+ (R01061, EC 1.2.1.59). Catalysed by glyceraldehyde-3-phosphate dehydrogenase (NAD(P)+) (phosphorylating): JMJ58_07805. Alternatively: D-Glyceraldehyde 3-phosphate + Orthophosphate + NADP+ <=> 3-Phospho-D-glyceroyl phosphate + NADPH + H+ (R01063, EC 1.2.1.59). Catalysed by glyceraldehyde-3-phosphate dehydrogenase (NAD(P)+) (phosphorylating): JMJ58_07805.
6) D-Glyceraldehyde 3-phosphate <=> Glycerone phosphate (R01015, EC 5.3.1.1). Catalysed by triosephosphate isomerase (TIM): tpiA (JMJ58_19870).
7) Glycerone phosphate + D-Glyceraldehyde 3-phosphate <=> D-Fructose 1,6-bisphosphate. D-Fructose 1,6-bisphosphate <=> Glycerone phosphate + D-Glyceraldehyde 3-phosphate (R01068, EC 4.1.2.13). Catalysed by fructose-bisphosphate aldolase, class I: JMJ58_02840; fructose-bisphosphate aldolase / 2-amino-3,7-dideoxy-D-threo-hept-6-ulosonate synthase: JMJ58_04710.
8) D-Fructose 1,6-bisphosphate => D-Fructose 6-phosphate. D-Fructose 1,6-bisphosphate + H2O <=> D-Fructose 6-phosphate + Orthophosphate (R00762, EC 3.1.3.11). Catalysed by fructose-1,6-bisphosphatase I: JMJ58_02845.

## Pyruvate oxidation, pyruvate => acetyl-CoA (module M00307, complete in this genome)
1) Pyruvate + Thiamin diphosphate => 2-(alpha-Hydroxyethyl)thiamine diphosphate. Pyruvate + Thiamin diphosphate <=> 2-(alpha-Hydroxyethyl)thiamine diphosphate + CO2 (R00014, EC 1.2.4.1). Catalysed by pyruvate dehydrogenase E1 component subunit alpha: pdhA (JMJ58_10345), pdhA (JMJ58_13375); pyruvate dehydrogenase E1 component subunit beta: JMJ58_10350.
2) 2-(alpha-Hydroxyethyl)thiamine diphosphate + Enzyme N6-(lipoyl)lysine <=> [Dihydrolipoyllysine-residue acetyltransferase] S-acetyldihydrolipoyllysine + Thiamin diphosphate (R03270, EC 1.2.4.1). Catalysed by pyruvate dehydrogenase E1 component subunit alpha: pdhA; pyruvate dehydrogenase E1 component subunit beta: JMJ58_10350.
3) [Dihydrolipoyllysine-residue acetyltransferase] S-acetyldihydrolipoyllysine <=> Acetyl-CoA + Enzyme N6-(dihydrolipoyl)lysine. Acetyl-CoA + Enzyme N6-(dihydrolipoyl)lysine <=> CoA + [Dihydrolipoyllysine-residue acetyltransferase] S-acetyldihydrolipoyllysine (R02569, EC 2.3.1.12). Catalysed by pyruvate dehydrogenase E2 component (dihydrolipoyllysine-residue acetyltransferase): JMJ58_10355.
Alternative to steps 1-3: Pyruvate => Acetyl-CoA. Pyruvate + CoA + NAD+ <=> Acetyl-CoA + CO2 + NADH + H+ (R00209, EC 1.2.1.104). Catalysed by pyruvate dehydrogenase E1 component subunit alpha: pdhA; pyruvate dehydrogenase E1 component subunit beta: JMJ58_10350; dihydrolipoyl dehydrogenase: lpdA (JMJ58_10360); pyruvate dehydrogenase E2 component (dihydrolipoyllysine-residue acetyltransferase): JMJ58_10355. Alternatively: 2 Reduced ferredoxin + Acetyl-CoA + CO2 + 2 H+ <=> 2 Oxidized ferredoxin + Pyruvate + CoA (R01196, EC 1.2.7.1, 1.2.7.11). Catalysed by pyruvate ferredoxin oxidoreductase alpha subunit: JMJ58_01470; pyruvate ferredoxin oxidoreductase beta subunit: JMJ58_01465; 2-oxoglutarate/2-oxoacid ferredoxin oxidoreductase subunit alpha: JMJ58_19020; 2-oxoglutarate/2-oxoacid ferredoxin oxidoreductase subunit beta: JMJ58_19025.
4) Enzyme N6-(dihydrolipoyl)lysine <=> Enzyme N6-(lipoyl)lysine. Enzyme N6-(dihydrolipoyl)lysine + NAD+ <=> Enzyme N6-(lipoyl)lysine + NADH + H+ (R07618, EC 1.8.1.4). Catalysed by dihydrolipoyl dehydrogenase: lpdA.

## Glycolysis (Embden-Meyerhof pathway), glucose => pyruvate (module M00001, partly present)
1) alpha-D-Glucose => alpha-D-Glucose 6-phosphate. ATP + alpha-D-Glucose <=> ADP + alpha-D-Glucose 6-phosphate (R01786, EC 2.7.1.2). Catalysed by glucokinase: JMJ58_13040.
2) alpha-D-Glucose 6-phosphate <=> D-Fructose 6-phosphate (R13199, EC 5.3.1.9). Catalysed by glucose-6-phosphate isomerase: JMJ58_05180.
3) D-Fructose 6-phosphate => D-Fructose 1,6-bisphosphate. Reaction R00756 or R05805. No gene is listed for this step.
4) D-Fructose 1,6-bisphosphate <=> Glycerone phosphate + D-Glyceraldehyde 3-phosphate. Reaction R01068 (JMJ58_02840, JMJ58_04710), as in step 7 of module M00003.
5) Glycerone phosphate <=> D-Glyceraldehyde 3-phosphate. Reaction R01015 (tpiA), as in step 6 of module M00003.
6) D-Glyceraldehyde 3-phosphate <=> 3-Phospho-D-glyceroyl phosphate. Reaction R01061 (JMJ58_07805), as in step 5 of module M00003. Alternatively: Reaction R01063 (JMJ58_07805), as in step 5 of module M00003.
7) 3-Phospho-D-glyceroyl phosphate <=> 3-Phospho-D-glycerate. Reaction R01512 (JMJ58_00635), as in step 4 of module M00003.
8) 3-Phospho-D-glycerate <=> 2-Phospho-D-glycerate. Reaction R01518 (JMJ58_05995), as in step 3 of module M00003.
9) 2-Phospho-D-glycerate <=> Phosphoenolpyruvate. Reaction R00658 (eno), as in step 2 of module M00003.
10) Phosphoenolpyruvate => Pyruvate. ATP + Pyruvate <=> ADP + Phosphoenolpyruvate (R00200, EC 2.7.1.40). Catalysed by pyruvate kinase: pyk (JMJ58_04755).

## Further reactions
beta-D-Glucose => beta-D-Glucose 6-phosphate. ATP + beta-D-Glucose <=> ADP + beta-D-Glucose 6-phosphate (R01600, EC 2.7.1.2). Catalysed by glucokinase: JMJ58_13040.
alpha-D-Glucose 6-phosphate <=> beta-D-Glucose 6-phosphate (R02739, EC 5.3.1.9). Catalysed by glucose-6-phosphate isomerase: JMJ58_05180.
alpha-D-Glucose 6-phosphate <=> beta-D-Fructose 6-phosphate (R02740, EC 5.3.1.9). Catalysed by glucose-6-phosphate isomerase: JMJ58_05180.
D-Glyceraldehyde 3-phosphate => 3-Phospho-D-glycerate. D-Glyceraldehyde 3-phosphate + NADP+ + H2O <=> 3-Phospho-D-glycerate + NADPH + H+ (R01058, EC 1.2.1.90). Catalysed by glyceraldehyde-3-phosphate dehydrogenase [NAD(P)+]: JMJ58_00455.
D-Glyceraldehyde 3-phosphate => 3-Phospho-D-glycerate. D-Glyceraldehyde 3-phosphate + NAD+ + H2O <=> 3-Phospho-D-glycerate + NADH + H+ (R10860, EC 1.2.1.90). Catalysed by glyceraldehyde-3-phosphate dehydrogenase [NAD(P)+]: JMJ58_00455.
Pyruvate <=> Phosphoenolpyruvate. ATP + Pyruvate + H2O <=> AMP + Phosphoenolpyruvate + Orthophosphate (R00199, EC 2.7.9.2). Catalysed by pyruvate, water dikinase: ppsA (JMJ58_04900), ppsA (JMJ58_22980).
Acetyl-CoA => Acetate. ATP + Acetate + CoA <=> ADP + Acetyl-CoA + Orthophosphate (R00229, EC 6.2.1.13). Catalysed by acetate---CoA ligase (ADP-forming): JMJ58_00415.
Acetate => Acetyl-CoA. ATP + Acetate + CoA <=> AMP + Diphosphate + Acetyl-CoA (R00235, EC 6.2.1.1). Catalysed by acetyl-CoA synthetase: JMJ58_02115, acs (JMJ58_03245), acs (JMJ58_04055), acs (JMJ58_04065), JMJ58_09295, JMJ58_19635.
Acetaldehyde <=> Acetate. Acetaldehyde + NAD+ + H2O <=> Acetate + NADH + H+ (R00710, EC 1.2.1.3). Catalysed by aldehyde dehydrogenase (NAD+): JMJ58_02655, JMJ58_06495, JMJ58_06645, JMJ58_07395, JMJ58_12745, JMJ58_21465, JMJ58_23910.
Ethanol <=> Acetaldehyde. Ethanol + NAD+ <=> Acetaldehyde + NADH + H+ (R00754, EC 1.1.1.1). Catalysed by alcohol dehydrogenase: JMJ58_08280, JMJ58_14105, JMJ58_17070.
D-Glucose 1-phosphate <=> alpha-D-Glucose 6-phosphate (R00959, EC 5.4.2.2). Catalysed by phosphomannomutase / phosphoglucomutase: glmM (JMJ58_08895).
Ethanol <=> Acetaldehyde. Ethanol + 2 Ferricytochrome c <=> 2 Ferrocytochrome c + Acetaldehyde + 2 H+ (R05198, EC 1.1.2.8). Catalysed by alcohol dehydrogenase (cytochrome c): JMJ58_05725.

## Modules complete in this genome
Glycolysis, core module involving three-carbon compounds (M00002)
Gluconeogenesis, oxaloacetate => fructose-6P (M00003)
Pyruvate oxidation, pyruvate => acetyl-CoA (M00307)
